# beta-Alanine metabolism - Schizophyllum commune
KEGG pathway scm00410
Organism: Schizophyllum commune (Eukaryotes > Fungi > Basidiomycetes > Agaricomycetes)
Projected from a reference pathway through KEGG orthologs, so not all of it need apply to this organism.
Class: Metabolism > Metabolism of other amino acids

[Malonate semialdehyde pathway, propanoyl-CoA => acetyl-CoA (module M00013, partly present)]
1. Propanoyl-CoA <=> Propenoyl-CoA. Propanoyl-CoA + Oxygen <=> Propenoyl-CoA + Hydrogen peroxide (R12356, EC 1.3.3.6). Catalysed by acyl-CoA oxidase: SCHCODRAFT_02639639 (SCHCO_02639639).
2. Propenoyl-CoA <=> 3-Hydroxypropionyl-CoA. 3-Hydroxypropionyl-CoA <=> Propenoyl-CoA + H2O (R03045, EC 4.2.1.17, 4.2.1.-). Catalysed by enoyl-CoA hydratase: SCHCODRAFT_02509648 (SCHCO_02509648); multifunctional beta-oxidation protein: SCHCODRAFT_02626689 (SCHCO_02626689).
3. 3-Hydroxypropionyl-CoA <=> 3-Hydroxypropanoate. 3-Hydroxypropanoate + CoA <=> 3-Hydroxypropionyl-CoA + H2O (R03158, EC 3.1.2.4). Catalysed by 3-hydroxyisobutyryl-CoA hydrolase: SCHCODRAFT_02484941 (SCHCO_02484941).
4. 3-Hydroxypropanoate <=> 3-Oxopropanoate. Reaction R01608. No gene is listed for this step.
5. 3-Oxopropanoate => Acetyl-CoA. 3-Oxopropanoate + CoA + NAD+ <=> Acetyl-CoA + CO2 + NADH + H+ (R00705, EC 1.2.1.18, 1.2.1.27). Catalysed by malonate-semialdehyde dehydrogenase (acetylating) / methylmalonate-semialdehyde dehydrogenase: SCHCODRAFT_02611868 (SCHCO_02611868). Alternatively: 3-Oxopropanoate + CoA + NADP+ <=> Acetyl-CoA + CO2 + NADPH + H+ (R00706, EC 1.2.1.18). Catalysed by malonate-semialdehyde dehydrogenase (acetylating) / methylmalonate-semialdehyde dehydrogenase: SCHCODRAFT_02611868.

[Further reactions]
- beta-Alanine <=> 3-Oxopropanoate. beta-Alanine + 2-Oxoglutarate <=> 3-Oxopropanoate + L-Glutamate (R00908, EC 2.6.1.19). Catalysed by 4-aminobutyrate aminotransferase: SCHCODRAFT_02620265 (SCHCO_02620265).
- beta-Alanine => Pantothenate. ATP + (R)-Pantoate + beta-Alanine <=> AMP + Diphosphate + Pantothenate (R02473, EC 6.3.2.1). Catalysed by pantoate--beta-alanine ligase: SCHCODRAFT_02686864 (SCHCO_02686864).
- L-Aspartate => beta-Alanine. L-Aspartate <=> beta-Alanine + CO2 (R00489, EC 4.1.1.15). Catalysed by glutamate decarboxylase: SCHCODRAFT_02626039 (SCHCO_02626039), SCHCODRAFT_02636719 (SCHCO_02636719).
- Spermine => Spermidine + 3-Aminopropanal. Spermine + Oxygen + H2O <=> Spermidine + 3-Aminopropanal + Hydrogen peroxide (R09076, EC 1.5.3.16). Catalysed by polyamine oxidase: SCHCODRAFT_02515251 (SCHCO_02515251).
- 3-Aminopropanal => beta-Alanine. 3-Aminopropanal + NAD+ + H2O <=> beta-Alanine + NADH + H+ (R00904, EC 1.2.1.3). Catalysed by aldehyde dehydrogenase (NAD+): SCHCODRAFT_01156481 (SCHCO_01156481), SCHCODRAFT_02606953 (SCHCO_02606953), SCHCODRAFT_02622747 (SCHCO_02622747), SCHCODRAFT_02643862 (SCHCO_02643862), SCHCODRAFT_02644127 (SCHCO_02644127), SCHCODRAFT_02713107 (SCHCO_02713107); aldehyde dehydrogenase family 7 member A1: SCHCODRAFT_02629080 (SCHCO_02629080).
- Spermidine => 1,3-Diaminopropane + 4-Aminobutyraldehyde. Spermidine + Oxygen + H2O <=> 1,3-Diaminopropane + 4-Aminobutyraldehyde + Hydrogen peroxide (R01914, EC 1.5.3.14). Catalysed by polyamine oxidase: SCHCODRAFT_02515251.
- 4-Aminobutyraldehyde => 4-Aminobutanoate. 4-Aminobutyraldehyde + NAD+ + H2O <=> 4-Aminobutanoate + NADH + H+ (R02549, EC 1.2.1.3). Catalysed by aldehyde dehydrogenase (NAD+): SCHCODRAFT_01156481, SCHCODRAFT_02606953, SCHCODRAFT_02622747, SCHCODRAFT_02643862, SCHCODRAFT_02644127, SCHCODRAFT_02713107; aldehyde dehydrogenase family 7 member A1: SCHCODRAFT_02629080.
- 1,3-Diaminopropane => 3-Aminopropanal. 1,3-Diaminopropane + Oxygen + H2O <=> 3-Aminopropanal + Ammonia + Hydrogen peroxide (R03139, EC 1.4.3.21). Catalysed by primary-amine oxidase: SCHCODRAFT_01143627 (SCHCO_01143627), SCHCODRAFT_02621004 (SCHCO_02621004).

[Compounds on the reference map, across all species]
Acetyl-CoA; L-Aspartate; Malonyl-CoA; beta-Alanine; Propanoyl-CoA; Uracil; L-Histidine; 3-Oxopropanoate; Spermidine; 4-Aminobutanoate; Malonate; Carnosine; 5,6-Dihydrouracil; 4-Aminobutyraldehyde; Spermine; Propynoate; Pantothenate; Propenoyl-CoA; 1,3-Diaminopropane; 3-Hydroxypropanoate; N-Acetyl-beta-alanine; beta-Alanyl-N(pi)-methyl-L-histidine; beta-Alanyl-CoA; 3-Ureidopropionate; D-4'-Phosphopantothenate; Quinolinate; beta-Alanyl-L-arginine; beta-Alanyl-L-lysine; 3-Aminopropanal; 3-Hydroxypropionyl-CoA; beta-Nitropropanoate; 3-Aminopropiononitrile

[Related pathways]
- Fatty acid biosynthesis; Pyrimidine metabolism; Alanine, aspartate and glutamate metabolism; Arginine and proline metabolism; Cyanoamino acid metabolism; Propanoate metabolism; Pantothenate and CoA biosynthesis
